Organism: Croceivirga radicis. Proteins placed by automatic annotation (unreviewed entries).

Sub-pathway: D-glyceraldehyde 3-phosphate and glycerone phosphate from D-glucose
Step 2 of 4: glucose-6-phosphate isomerase (EC 5.3.1.9). Genes: pgi (BUL40_02240, A0A1V6LW30)
  alpha-D-glucose 6-phosphate = beta-D-fructose 6-phosphate [RHEA:11816]
Step 3 of 4: 6-phosphofructokinase (EC 2.7.1.11). Genes: pfkA (BUL40_08450, A0A1V6LSN4)
  beta-D-fructose 6-phosphate + ATP = beta-D-fructose 1,6-bisphosphate + ADP + H(+) [RHEA:16109]
Step 3 of 4: 6-phosphofructokinase (EC 2.7.1.11); diphosphate--fructose-6-phosphate 1-phosphotransferase (EC 2.7.1.90). Genes: pfkA (BUL40_09600, A0A1V6LRD8)
  beta-D-fructose 6-phosphate + ATP = beta-D-fructose 1,6-bisphosphate + ADP + H(+) [RHEA:16109]
  beta-D-fructose 6-phosphate + diphosphate = beta-D-fructose 1,6-bisphosphate + phosphate + H(+) [RHEA:13613]
Step 4 of 4: fructose-bisphosphate aldolase (EC 4.1.2.13). Genes: BUL40_04765 (A0A1V6LUU5)
  beta-D-fructose 1,6-bisphosphate = D-glyceraldehyde 3-phosphate + dihydroxyacetone phosphate [RHEA:14729]

Sub-pathway: D-glyceraldehyde 3-phosphate from glycerone phosphate
Step 1 of 1: triose-phosphate isomerase (EC 5.3.1.1). Genes: tpiA (BUL40_11750, A0A1V6LPK1)
  D-glyceraldehyde 3-phosphate = dihydroxyacetone phosphate [RHEA:18585]

Sub-pathway: pyruvate from D-glyceraldehyde 3-phosphate
Step 2 of 5: phosphoglycerate kinase (EC 2.7.2.3). Genes: pgk (BUL40_01520, A0A1V6LVP6)
  (2R)-3-phosphoglycerate + ATP = (2R)-3-phospho-glyceroyl phosphate + ADP [RHEA:14801]
Step 3 of 5: phosphoglycerate mutase (2,3-diphosphoglycerate-dependent) (EC 5.4.2.11); phosphoglycerate mutase (2,3-diphosphoglycerate-independent) (EC 5.4.2.12). Genes: gpmI (BUL40_04900, A0A1V6LVB6)
  (2R)-2-phosphoglycerate = (2R)-3-phosphoglycerate [RHEA:15901]
Step 4 of 5: phosphopyruvate hydratase (EC 4.2.1.11). Genes: eno (BUL40_12335, A0A1V6LPY4)
  (2R)-2-phosphoglycerate = phosphoenolpyruvate + H2O [RHEA:10164]
Step 5 of 5: pyruvate kinase (EC 2.7.1.40). Genes: BUL40_01975 (A0A1V6LVY3)
  pyruvate + ATP = phosphoenolpyruvate + ADP + H(+) [RHEA:18157]

Pathway: glycolysis (carbohydrate degradation) in Croceivirga radicis.
